Membrane bioenergetics in Pseudoclavibacter soli DSM 23366
Subsystem of EMBL GEMs Pseudoclavibacter soli DSM 23366, a genome-scale metabolic model of Pseudoclavibacter soli DSM 23366. It holds 3 reactions and 2 genes.
The model file names no subsystems; reactions are grouped by the subsystem or pathway that their identifiers have in BiGG, VMH, KEGG or MetaCyc, so a group may be only a fragment of its pathway.

1. FMN reductase  NADPH dependent
   FMN + H+ + NADPH => NADP+ + Flavin mononucleotide reduced  (cytosol)
   Genes: WP_051224675.1

2. Menauinol oxidase  72 protons
   4 H+ [cytosol] + 0.5 O2 [cytosol] + Menaquinol 7 [cytosol] => H2O [cytosol] + 4 H+ [extracellular space] + Menaquinone 7 [cytosol]

3. NADH dehydrogenase  Menaquinone 7  no proton
   H+ + NADH + Menaquinone 7 => NAD+ + Menaquinol 7  (cytosol)
   Genes: WP_028244880.1